MapMan bin: Protein modification > phosphorylation > TKL protein kinase superfamily > protein kinase (LRR-II)
Species: Anthoceros agrestis
Database: MapMan bin assignment (PLAZA 5.0)
Identifier: 18.4.1.2
Parent bin: Protein modification > phosphorylation > TKL protein kinase superfamily

Genes assigned to this bin (2):
- AagrBONN_evm.TU.Sc2ySwM_344.5585
- AagrBONN_evm.TU.Sc2ySwM_362.1631
